Pag.A19G001008.1.v3.1
Organism: Populus alba x Populus glandulosa

Ligands in cell-cell communication lists:
- Pag.A04G000677.1.v3.1: listed by PlantPhoneDB; from orthologs
- Pag.A04G002309.1.v3.1: listed by PlantPhoneDB; from orthologs
- Pag.A15G000577.1.v3.1: listed by PlantPhoneDB; from orthologs
- Pag.B01G003160.1.v3.1: listed by PlantPhoneDB; from orthologs
- Pag.B04G000617.1.v3.1: listed by PlantPhoneDB; from orthologs
- Pag.B04G002291.2.v3.1: listed by PlantPhoneDB; from orthologs
- Pag.B07G001157.1.v3.1: listed by PlantPhoneDB; from orthologs
- Pag.B07G001157.2.v3.1: listed by PlantPhoneDB; from orthologs
- Pag.B07G001158.14.v3.1: listed by PlantPhoneDB; from orthologs
- Pag.B07G001158.4.v3.1: listed by PlantPhoneDB; from orthologs
- Pag.B07G001160.1.v3.1: listed by PlantPhoneDB; from orthologs
- Pag.B07G001160.2.v3.1: listed by PlantPhoneDB; from orthologs
- Pag.B15G000600.1.v3.1: listed by PlantPhoneDB; from orthologs